# Hoyeraal-Hreidarsson Syndrome

Organism: Mus musculus
Source: Rat Genome Database disease ontology annotations
Evidence codes: ISO sequence orthology

Genes annotated directly (5):
- Dclre1b (DNA cross-link repair 1B): ISO from ClinVar PMID:25741868
- Rtel1 (regulator of telomere elongation helicase 1): ISO PMID:23959892
- Dkc1 (dyskeratosis congenita 1, dyskerin): ISO from ClinVar PMID:10583221
- Tert (telomerase reverse transcriptase): ISO from CTD PMID:17785587
- Pot1a (protection of telomeres 1A): ISO from ClinVar PMID:24686849

Identifier: DOID:9001272
Synonyms: cerebellar hypoplasia with pancytopenia; HHS; prenatal growth retardation with progressive pancytopenia and cerebellar hypoplasia
Parent terms: is a X-linked dyskeratosis congenita; is a intellectual disability; is a microcephaly; is a syndrome; is a Fetal Growth Retardation
